4-aminobutanoate degradation I

Organism: Volvox carteri
Source: VcarteriCyc enzyme list, placed on PMN pathways by enzyme name (computationally predicted pathway/genome database)

Identifier: PWY-6535
Synonyms: γ-amino-butyrate shunt; GABA degradation; 4-aminobutyrate degradation I; 4-aminobutanoic acid degradation I
Pathway class: 4-Aminobutanoate Degradation
Part of: GABA shunt II
Linked pathways: 4-aminobutanoate -> putrescine degradation I -> putrescine degradation II; succinate -> TCA cycle I (prokaryotic)
Evidence in the reference record: experimental

Summary (from the reference record of this pathway):
General Background 4-aminobutanoate (GABA) is the major inhibitory neurotransmitter in the mammalian brain. Recent findings suggest that GABA has a role as a signal molecule in plants as well [PMID 15003233]. In animals and plants GABA is produced by the cytosolic enzyme glutamate decarboxylase. The most common path for GABA degradation involves transamination to succinate semialdehyde, followed by oxidation to succinate. Diiferent variants of both enzymes are known. The amino-group acceptor for the transamination can be either 2-oxoglutarate (e.g. in mammalian brain [PMID 13044808]) or pyruvate (e.g. in the plant Arabidopsis thaliana ler ). Different variants of the second enzyme, succinate semialdehyde dehydrogenase, were shown to possess different cofactor requirement, for either NAD+, NADP+, or NAD(P)+. The action of glutamate decarboxylase, γ-aminobutyrate aminotransferase and succinate semialdehyde dehydrogenase, combined, defines a short pathway known as the "GABA shunt", since it can channel glutamate into the TCA cycle I (prokaryotic), bypassing two steps of that cycle. While there is no evidence for a special role for GABA in bacteria, the capabillity to degrade it exists in many strains. GABA is present in the environment as a product of plant and animal tissue decay, and many bacteria can synthesize GABA as an intermediate in the degradation of putrescine (see putrescine degradation). The first indication for a bacterial pathway for GABA degradation was found in Pseudomonas fluorescens [PMID 13654294, 13654295]. While some organisms, like Pseudomonas fluorescens, can grow on GABA as the sole carbon and nitrogen source, others, such as Bacillus subtilis, can grow on it only as a nitrogen source [PMID 8951816, 12123465]. About This Pathway This variant of the pathway includes a 2-oxoglutarate-dependent 4-aminobutyrate transaminase and an NAD+-dependent dehydrogenase. This combination of enzymes has been documented in bacteria and animals and in some plants. The transaminase found in animals and bacteria utilizes 2-oxoglutarate (e.g. in mammalian brain [PMID 13044808]). While this form of enzyme appears to be a minor form in plants, studies of ripening tomatoes have shown that in this plant 2-oxoglutarate-dependent activity is significantly higher (4200 times) than pyruvate-dependent activity [PMID 18713763]. Regarding the hydrogenase, NAD-specific variant have been studied from many bacteria, fungi, plants and animals [PMID 6995433, 18713763, 3190233].

Steps:
1. 4-aminobutanoate + 2-oxoglutarate => succinate semialdehyde + L-glutamate (EC 2.6.1.19; GABATRANSAM-RXN)
   enzyme: 4-aminobutyrate aminotransferase, encoded by Vocar.0115s0001
2. succinate semialdehyde + H2O + NAD+ => succinate + NADH + 2 H+ (EC 1.2.1.24; SUCCINATE-SEMIALDEHYDE-DEHYDROGENASE-RXN)
   enzyme: succinate semialdehyde dehydrogenase (NAD+), encoded by Vocar.0042s0094, Vocar.0007s0203, Vocar.0014s0180, Vocar.0004s0317, Vocar.0012s0187, Vocar.0001s1535, Vocar.0001s0608, Vocar.0061s0020, Vocar.0001s0262, Vocar.0033s0009

Genes (11): Vocar.0115s0001, Vocar.0042s0094, Vocar.0007s0203, Vocar.0014s0180, Vocar.0004s0317, Vocar.0012s0187, Vocar.0001s1535, Vocar.0001s0608, Vocar.0061s0020, Vocar.0001s0262, Vocar.0033s0009
